Organism: Spirodela polyrhiza
Source: MapMan bin assignment (PLAZA 5.0)

Genes assigned to this bin (2):
- Spipo0G0145800
- Spipo8G0045300

MapMan bin: External stimuli response > light > red/far red light > substrate adaptor module of CUL4-DDB1 ubiquitin ligase complex > regulator component SPA
Identifier: 26.1.1.3.2
Parent bin: External stimuli response > light > red/far red light > substrate adaptor module of CUL4-DDB1 ubiquitin ligase complex
